One subsystem of EMBL GEMs Aquaspirillum serpens DSM 68, a genome-scale metabolic model of Aquaspirillum serpens DSM 68: 54 reactions and 25 genes.
The model file names no subsystems; reactions are grouped by the subsystem or pathway that their identifiers have in BiGG, VMH, KEGG or MetaCyc, so a group may be only a fragment of its pathway.

1. Acyl-CoA dehydrogenase (butanoyl-CoA), EC 1.3.99.3
   Butanoyl-CoA + FAD <-> Crotonoyl-CoA + FADH2  (cytosol)
   Genes: WP_022652493.1 or WP_022652505.1 or WP_022652916.1

2. 3-hydroxyacyl-CoA dehydratase (3-hydroxybutanoyl-CoA), EC 4.2.1.55
   (S)-3-Hydroxybutanoyl-CoA <-> Crotonoyl-CoA + H2O  (cytosol)
   Genes: WP_022652492.1 or WP_022653166.1 or WP_022654742.1 or WP_081642716.1

3. Acyl-CoA dehydrogenase (hexanoyl-CoA), EC 1.3.99.3
   FAD + Hexanoyl-CoA (n-C6:0CoA) <-> FADH2 + Trans-Hex-2-enoyl-CoA  (cytosol)
   Genes: WP_022652493.1 or WP_022652505.1 or WP_022652916.1

4. 3-hydroxyacyl-CoA dehydratase (3-hydroxyhexanoyl-CoA), EC 4.2.1.74
   (S)-3-Hydroxyhexanoyl-CoA <-> H2O + Trans-Hex-2-enoyl-CoA  (cytosol)
   Genes: WP_022652492.1 or WP_022653166.1 or WP_022654742.1 or WP_081642716.1

5. Acyl-CoA dehydrogenase (octanoyl-CoA), EC 1.3.99.3
   FAD + Octanoyl-CoA (n-C8:0CoA) <-> FADH2 + Trans-Oct-2-enoyl-CoA  (cytosol)
   Genes: WP_022652493.1 or WP_022652916.1

6. 3-hydroxyacyl-CoA dehydratase (3-hydroxyoctanoyl-CoA), EC 4.2.1.74
   (S)-3-Hydroxyoctanoyl-CoA <-> H2O + Trans-Oct-2-enoyl-CoA  (cytosol)
   Genes: WP_022652492.1 or WP_022653166.1 or WP_022654742.1 or WP_081642716.1

7. Acyl-CoA dehydrogenase (dodecanoyl-CoA), EC 1.3.99.3
   Dodecanoyl-CoA (n-C12:0CoA) + FAD -> Trans-Dodec-2-enoyl-CoA + FADH2  (cytosol)
   Genes: WP_022652493.1 or WP_022652916.1

8. 3-hydroxyacyl-CoA dehydratase (3-hydroxydodecanoyl-CoA), EC 4.2.1.74
   (S)-3-Hydroxydodecanoyl-CoA <-> Trans-Dodec-2-enoyl-CoA + H2O  (cytosol)
   Genes: WP_022652492.1 or WP_022653166.1 or WP_022654742.1 or WP_081642716.1

9. Acyl-CoA dehydrogenase (tetradecanoyl-CoA), EC 1.3.99.3
   FAD + Tetradecanoyl-CoA (n-C14:0CoA) <-> FADH2 + Trans-Tetradec-2-enoyl-CoA  (cytosol)
   Genes: WP_022652493.1 or WP_022652916.1

10. 3-cis-2-trans-enoyl-CoA isomerase, EC 5.3.3.8
   Tetradecenoyl-CoA (n-C14:1CoA) <-> Trans-Tetradec-2-enoyl-CoA  (cytosol)
   Genes: WP_022652492.1 or WP_022653166.1 or WP_022654742.1 or WP_081642750.1

11. 3-hydroxyacyl-CoA dehydratase (3-hydroxytetradecanoyl-CoA), EC 4.2.1.74
   (S)-3-Hydroxytetradecanoyl-CoA <-> H2O + Trans-Tetradec-2-enoyl-CoA  (cytosol)
   Genes: WP_022652492.1 or WP_022653166.1 or WP_022654742.1 or WP_081642716.1

12. Acyl-CoA dehydrogenase (octadecanoyl-CoA)
   FAD + Stearoyl-CoA (n-C18:0CoA) <-> FADH2 + Trans-Octadec-2-enoyl-CoA  (cytosol)
   Genes: WP_022652493.1 or WP_022652916.1

13. 3-cis-2-trans-enoyl-CoA isomerase, EC 5.3.3.8
   Octadecenoyl-CoA (n-C18:1CoA) <-> Trans-Octadec-2-enoyl-CoA  (cytosol)
   Genes: WP_022652492.1 or WP_022653166.1 or WP_022654742.1 or WP_081642750.1

14. 3-hydroxyacyl-CoA dehydratase (3-hydroxyoctadecanoyl-CoA), EC 4.2.1.134
   (S)-3-Hydroxyoctadecanoyl-CoA <-> H2O + Trans-Octadec-2-enoyl-CoA  (cytosol)
   Genes: WP_022652492.1 or WP_022653166.1 or WP_022654742.1

15. 3-cis-2-trans-enoyl-CoA isomerase, EC 5.3.3.8
   Hexadecenoyl-CoA (n-C16:1CoA) <-> Trans-Hexadec-2-enoyl-CoA  (cytosol)
   Genes: WP_022652492.1 or WP_022653166.1 or WP_022654742.1 or WP_081642750.1

16. Acyl-CoA dehydrogenase (hexadecanoyl-CoA), EC 1.3.99.3
   FAD + Palmitoyl-CoA (n-C16:0CoA) <-> FADH2 + Trans-Hexadec-2-enoyl-CoA  (cytosol)
   Genes: WP_022652493.1 or WP_022652916.1

17. 3-hydroxyacyl-CoA dehydratase (3-hydroxyhexadecanoyl-CoA), EC 4.2.1.74
   (S)-3-Hydroxyhexadecanoyl-CoA <-> H2O + Trans-Hexadec-2-enoyl-CoA  (cytosol)
   Genes: WP_022652492.1 or WP_022653166.1 or WP_022654742.1 or WP_081642716.1

18. Acetyl-CoA C-acetyltransferase, EC 2.3.1.9
   2 Acetyl-CoA <-> Acetoacetyl-CoA + CoA  (cytosol)
   Genes: WP_022652597.1 or WP_022654150.1 or WP_022654517.1

19. 3-hydroxyacyl-CoA dehydrogenase (acetoacetyl-CoA), EC 1.1.1.35
   Acetoacetyl-CoA + H+ + NADH <-> (S)-3-Hydroxybutanoyl-CoA + NAD+  (cytosol)
   Genes: WP_022652503.1

20. 3-hydroxyacyl-CoA dehydrogenase (acetoacetyl-CoA), EC 1.1.1.35
   (S)-3-Hydroxybutanoyl-CoA + NAD+ -> Acetoacetyl-CoA + H+ + NADH  (cytosol)
   Genes: WP_081642750.1

21. 3-ketoacyl-CoA thiolase, EC 2.3.1.9
   Acetoacetyl-CoA + CoA -> 2 Acetyl-CoA  (cytosol)
   Genes: WP_022652504.1

22. Acetyl-CoA C-acyltransferase (butanoyl-CoA) (r), EC 2.3.1.9
   Acetyl-CoA + Butanoyl-CoA <-> 3-Oxohexanoyl-CoA + CoA  (cytosol)
   Genes: WP_022652597.1 or WP_022654150.1 or WP_022654517.1

23. 3-hydroxyacyl-CoA dehydrogenase (3-oxohexanoyl-CoA), EC 1.1.1.35
   3-Oxohexanoyl-CoA + H+ + NADH <-> (S)-3-Hydroxyhexanoyl-CoA + NAD+  (cytosol)
   Genes: WP_022652503.1 or WP_022654518.1

24. 3-hydroxyacyl-CoA dehydrogenase (3-oxohexanoyl-CoA), EC 1.1.1.35
   (S)-3-Hydroxyhexanoyl-CoA + NAD+ -> 3-Oxohexanoyl-CoA + H+ + NADH  (cytosol)
   Genes: WP_081642750.1

25. Acetyl-CoA C-acyltransferase (hexanoyl-CoA) (r), EC 2.3.1.9
   Acetyl-CoA + Hexanoyl-CoA (n-C6:0CoA) <-> 3-Oxooctanoyl-CoA + CoA  (cytosol)
   Genes: WP_022652597.1 or WP_022654517.1

26. 3-hydroxyacyl-CoA dehydrogenase (3-oxooctanoyl-CoA), EC 1.1.1.35
   3-Oxooctanoyl-CoA + H+ + NADH <-> (S)-3-Hydroxyoctanoyl-CoA + NAD+  (cytosol)
   Genes: WP_022652503.1 or WP_022654518.1

27. 3-hydroxyacyl-CoA dehydrogenase (3-oxooctanoyl-CoA), EC 1.1.1.35
   (S)-3-Hydroxyoctanoyl-CoA + NAD+ -> 3-Oxooctanoyl-CoA + H+ + NADH  (cytosol)
   Genes: WP_081642750.1

28. Acetyl-CoA C-acyltransferase (octanoyl-CoA) (r), EC 2.3.1.9
   Acetyl-CoA + Octanoyl-CoA (n-C8:0CoA) <-> 3-Oxodecanoyl-CoA + CoA  (cytosol)
   Genes: WP_022652597.1 or WP_022654517.1

29. 3-hydroxyacyl-CoA dehydrogenase (3-oxodecanoyl-CoA), EC 1.1.1.35
   3-Oxodecanoyl-CoA + H+ + NADH <-> (S)-3-Hydroxydecanoyl-CoA + NAD+  (cytosol)
   Genes: WP_022652503.1 or WP_022654518.1

30. 3-hydroxyacyl-CoA dehydratase (3-hydroxydecanoyl-CoA), EC 4.2.1.74
   (S)-3-Hydroxydecanoyl-CoA <-> Trans-Dec-2-enoyl-CoA + H2O  (cytosol)
   Genes: WP_022652492.1 or WP_022653166.1 or WP_022654742.1 or WP_081642716.1

31. Acyl-CoA dehydrogenase (decanoyl-CoA), EC 1.3.99.3
   Decanoyl-CoA (n-C10:0CoA) + FAD <-> Trans-Dec-2-enoyl-CoA + FADH2  (cytosol)
   Genes: WP_022652493.1 or WP_022652916.1

32. 3-hydroxyacyl-CoA dehydrogenase (3-oxodecanoyl-CoA), EC 1.1.1.35
   (S)-3-Hydroxydecanoyl-CoA + NAD+ -> 3-Oxodecanoyl-CoA + H+ + NADH  (cytosol)
   Genes: WP_081642750.1

33. Acetyl-CoA C-acyltransferase (dodecanoyl-CoA) (r), EC 2.3.1.9
   Acetyl-CoA + Dodecanoyl-CoA (n-C12:0CoA) <-> 3-Oxotetradecanoyl-CoA + CoA  (cytosol)
   Genes: WP_022652597.1 or WP_022654517.1

34. 3-hydroxyacyl-CoA dehydrogenase (3-oxotetradecanoyl-CoA), EC 1.1.1.35
   3-Oxotetradecanoyl-CoA + H+ + NADH <-> (S)-3-Hydroxytetradecanoyl-CoA + NAD+  (cytosol)
   Genes: WP_022652503.1 or WP_022654518.1

35. 3-hydroxyacyl-CoA dehydrogenase (3-oxotetradecanoyl-CoA), EC 1.1.1.35
   (S)-3-Hydroxytetradecanoyl-CoA + NAD+ -> 3-Oxotetradecanoyl-CoA + H+ + NADH  (cytosol)
   Genes: WP_081642750.1

36. Acetyl-CoA C-acyltransferase (tetradecanoyl-CoA) (r), EC 2.3.1.9
   Acetyl-CoA + Tetradecanoyl-CoA (n-C14:0CoA) <-> 3-Oxohexadecanoyl-CoA + CoA  (cytosol)
   Genes: WP_022652597.1 or WP_022654517.1

37. 3-hydroxyacyl-CoA dehydrogenase (3-oxohexadecanoyl-CoA), EC 1.1.1.35
   3-Oxohexadecanoyl-CoA + H+ + NADH <-> (S)-3-Hydroxyhexadecanoyl-CoA + NAD+  (cytosol)
   Genes: WP_022652503.1 or WP_022654518.1

38. 3-hydroxyacyl-CoA dehydrogenase (3-oxohexadecanoyl-CoA), EC 1.1.1.35
   (S)-3-Hydroxyhexadecanoyl-CoA + NAD+ -> 3-Oxohexadecanoyl-CoA + H+ + NADH  (cytosol)
   Genes: WP_081642750.1

39. Acetyl-CoA acyltransferase (hexadecanoyl-CoA), (r)
   3-Oxooctadecanoyl-CoA + CoA <-> Acetyl-CoA + Palmitoyl-CoA (n-C16:0CoA)  (cytosol)
   Genes: WP_022652597.1

40. Acetyl-CoA carboxylase, EC 6.4.1.2
   Acetyl-CoA + ATP + Bicarbonate -> ADP + H+ + Malonyl-CoA + Phosphate  (cytosol)
   Genes: WP_022652775.1 and WP_022652776.1 and WP_022653079.1 and WP_022654015.1

41. Malonyl-CoA-ACP transacylase, EC 2.3.1.86
   Acyl carrier protein + Malonyl-CoA <-> CoA + Malonyl-[acyl-carrier protein]  (cytosol)
   Genes: WP_022652987.1 or (WP_022652985.1 and WP_022652987.1)

42. Fatty acid biosynthesis (n-C12:0)
   Acetoacetyl-ACP + 14 H+ + 4 Malonyl-[acyl-carrier protein] + 10 NADPH -> 4 Acyl carrier protein + 4 CO2 + Dodecanoyl-ACP (n-C12:0ACP) + 5 H2O + 10 NADP+  (cytosol)
   Genes: WP_022652575.1 and WP_022652984.1 and WP_022652986.1 and WP_022653111.1

43. Acetyl-CoA ACP transacylase, EC 2.3.1.86
   Acyl carrier protein + Acetyl-CoA <-> Acetyl-ACP + CoA  (cytosol)
   Genes: WP_022652984.1 or WP_022652988.1 or (WP_022652985.1 and WP_022652988.1)

44. Beta-ketoacyl-ACP synthase, EC 2.3.1.86
   Acetyl-ACP + H+ + Malonyl-[acyl-carrier protein] -> Acyl carrier protein + Acetoacetyl-ACP + CO2  (cytosol)
   Genes: WP_022652984.1 or WP_022652988.1

45. Fatty acid biosynthesis (n-C14:0)
   Acetoacetyl-ACP + 17 H+ + 5 Malonyl-[acyl-carrier protein] + 12 NADPH -> 5 Acyl carrier protein + 5 CO2 + 6 H2O + Myristoyl-ACP (n-C14:0ACP) + 12 NADP+  (cytosol)
   Genes: WP_022652575.1 and WP_022652984.1 and WP_022652986.1 and WP_022653111.1

46. Fatty acid biosynthesis (n-C16:0)
   Acetoacetyl-ACP + 20 H+ + 6 Malonyl-[acyl-carrier protein] + 14 NADPH -> 6 Acyl carrier protein + 6 CO2 + 7 H2O + 14 NADP+ + Palmitoyl-ACP (n-C16:0ACP)  (cytosol)
   Genes: WP_022652575.1 and WP_022652984.1 and WP_022652986.1 and WP_022653111.1

47. 3-hydroxy-myristoyl-ACP synthesis
   Dodecanoyl-ACP (n-C12:0ACP) + 2 H+ + Malonyl-[acyl-carrier protein] + NADPH -> (R)-3-Hydroxytetradecanoyl-[acyl-carrier protein] + Acyl carrier protein + CO2 + NADP+  (cytosol)
   Genes: WP_022652984.1 and WP_022652986.1

48. Beta-ketoacyl-ACP synthase (2), EC 2.3.1.180
   Acetyl-CoA + H+ + Malonyl-[acyl-carrier protein] -> Acetoacetyl-ACP + CO2 + CoA  (cytosol)
   Genes: WP_022652984.1 or WP_022652988.1

49. Malonyl-ACP decarboxylase, EC 4.1.1.87
   H+ + Malonyl-[acyl-carrier protein] -> Acetyl-ACP + CO2  (cytosol)
   Genes: WP_022652984.1 or WP_022652988.1

50. Acetyl-CoA C-acyltransferase (decanoyl-CoA) (r), EC 2.3.1.9
   3-Oxododecanoyl-CoA + CoA -> Acetyl-CoA + Decanoyl-CoA (n-C10:0CoA)  (cytosol)
   Genes: WP_022652597.1 or WP_022654517.1

51. 3-hydroxyacyl-CoA dehydrogenase (3-oxododecanoyl-CoA), EC 1.1.1.35
   3-Oxododecanoyl-CoA + H+ + NADH <-> (S)-3-Hydroxydodecanoyl-CoA + NAD+  (cytosol)
   Genes: WP_022652503.1 or WP_022654518.1

52. 3-hydroxyacyl-CoA dehydrogenase (3-oxododecanoyl-CoA), EC 1.1.1.35
   (S)-3-Hydroxydodecanoyl-CoA + NAD+ -> 3-Oxododecanoyl-CoA + H+ + NADH  (cytosol)
   Genes: WP_081642750.1

53. 3-hydroxyacyl-CoA dehydrogenase (3-oxooctadecanoyl-CoA), peroxisomal, EC 1.1.1.35
   3-Oxooctadecanoyl-CoA + H+ + NADH <-> (S)-3-Hydroxyoctadecanoyl-CoA + NAD+  (cytosol)
   Genes: WP_022652503.1

54. 3-hydroxyacyl-CoA dehydrogenase (3-oxooctadecanoyl-CoA), EC 1.1.1.35
   (S)-3-Hydroxyoctadecanoyl-CoA + NAD+ -> 3-Oxooctadecanoyl-CoA + H+ + NADH  (cytosol)
   Genes: WP_081642750.1

Subsystem: Membrane Lipid Metabolism